Folate transport and metabolism - Neisseria shayeganii
KEGG pathway nsg04981
Organism: Neisseria shayeganii (Prokaryotes > Bacteria > Betaproteobacteria > Neisseria)
Genes are placed on KEGG's reference pathway by orthology. The organism may not use every step.
Class: Organismal Systems > Digestive system

## Genes
- H3L94_00885: 5-formyltetrahydrofolate cyclo-ligase [K01934; EC 6.3.3.2]
- H3L94_07360: dihydrofolate reductase [K00287; EC 1.5.1.3]
- H3L94_05550: serine hydroxymethyltransferase [K00600; EC 2.1.2.1]
- H3L94_10990: thymidylate synthase [K00560; EC 2.1.1.45]
